Organism: Brassica rapa
Source: MapMan bin assignment (PLAZA 5.0)

Genes assigned to this bin (3):
- BraA02t07185Z
- BraA07t30424Z
- BraA07t31827Z

MapMan bin: Nutrient uptake > nitrogen assimilation > nitrate assimilation > nitrate reductase
Identifier: 25.1.3.1
Parent bin: Nutrient uptake > nitrogen assimilation > nitrate assimilation
